Protein neddylation in Ustilaginoidea virens

Class: Protein modification. Proteins placed by automatic annotation (unreviewed entries).

Other members. Genes: UV8b_00471 (A0A1B5KVH1), UV8b_02045 (A0A8E5HMQ0)
